# Citrate cycle (TCA cycle) - Sandaracinobacteroides saxicola
KEGG pathway sand00020
Organism: Sandaracinobacteroides saxicola (Prokaryotes > Bacteria > Alphaproteobacteria > Sandaracinobacteroides)
Genes are placed on KEGG's reference pathway by orthology. The organism may not use every step.
Class: Metabolism > Carbohydrate metabolism

The citrate cycle (TCA cycle, Krebs cycle) is an important aerobic pathway for the final steps of the oxidation of carbohydrates and fatty acids. The cycle starts with acetyl-CoA, the activated form of acetate, derived from glycolysis and pyruvate oxidation for carbohydrates and from beta oxidation of fatty acids. The two-carbon acetyl group in acetyl-CoA is transferred to the four-carbon compound of oxaloacetate to form the six-carbon compound of citrate. In a series of reactions two carbons in citrate are oxidized to CO2 and the reaction pathway supplies NADH for use in the oxidative phosphorylation and other metabolic processes. The pathway also supplies important precursor metabolites including 2-oxoglutarate. At the end of the cycle the remaining four-carbon part is transformed back to oxaloacetate. According to the genome sequence data, many organisms seem to lack genes for the full cycle, but contain genes for specific segments.

## Citrate cycle (TCA cycle, Krebs cycle) (module M00009, complete in this genome)
1. Acetyl-CoA + Oxaloacetate <=> Citrate. Citrate + CoA <=> Acetyl-CoA + H2O + Oxaloacetate (R00351, EC 2.3.3.1). Catalysed by citrate synthase: H3309_10520.
2. Citrate <=> Isocitrate. Citrate <=> cis-Aconitate + H2O (R01325, EC 4.2.1.3). Catalysed by aconitate hydratase: acnA (H3309_15640). Then: Isocitrate <=> cis-Aconitate + H2O (R01900, EC 4.2.1.3). Catalysed by aconitate hydratase: acnA. Alternatively: Citrate <=> Isocitrate (R01324, EC 4.2.1.3). Catalysed by aconitate hydratase: acnA.
3. Isocitrate => 2-Oxoglutarate. Isocitrate + NADP+ <=> Oxalosuccinate + NADPH + H+ (R01899, EC 1.1.1.42). Catalysed by isocitrate dehydrogenase: H3309_03695. Then: Oxalosuccinate <=> 2-Oxoglutarate + CO2 (R00268, EC 1.1.1.42). Catalysed by isocitrate dehydrogenase: H3309_03695. Alternatively: Isocitrate + NADP+ <=> 2-Oxoglutarate + CO2 + NADPH + H+ (R00267, EC 1.1.1.42). Catalysed by isocitrate dehydrogenase: H3309_03695.
4. 2-Oxoglutarate + Enzyme N6-(lipoyl)lysine => [Dihydrolipoyllysine-residue succinyltransferase] S-succinyldihydrolipoyllysine. 2-Oxoglutarate + Thiamin diphosphate <=> 3-Carboxy-1-hydroxypropyl-ThPP + CO2 (R00621, EC 1.2.4.2). Catalysed by 2-oxoglutarate dehydrogenase E1 component: H3309_15950. Then: 3-Carboxy-1-hydroxypropyl-ThPP + Enzyme N6-(lipoyl)lysine <=> [Dihydrolipoyllysine-residue succinyltransferase] S-succinyldihydrolipoyllysine + Thiamin diphosphate (R03316, EC 1.2.4.2). Catalysed by 2-oxoglutarate dehydrogenase E1 component: H3309_15950. Alternatively: 2-Oxoglutarate + Enzyme N6-(lipoyl)lysine <=> [Dihydrolipoyllysine-residue succinyltransferase] S-succinyldihydrolipoyllysine + CO2 (R01700, EC 1.2.4.2). Catalysed by 2-oxoglutarate dehydrogenase E1 component: H3309_15950.
5. [Dihydrolipoyllysine-residue succinyltransferase] S-succinyldihydrolipoyllysine <=> Succinyl-CoA + Enzyme N6-(dihydrolipoyl)lysine. Succinyl-CoA + Enzyme N6-(dihydrolipoyl)lysine <=> CoA + [Dihydrolipoyllysine-residue succinyltransferase] S-succinyldihydrolipoyllysine (R02570, EC 2.3.1.61). Catalysed by 2-oxoglutarate dehydrogenase E2 component (dihydrolipoamide succinyltransferase): odhB (H3309_15945).
6. Enzyme N6-(dihydrolipoyl)lysine <=> Enzyme N6-(lipoyl)lysine. Enzyme N6-(dihydrolipoyl)lysine + NAD+ <=> Enzyme N6-(lipoyl)lysine + NADH + H+ (R07618, EC 1.8.1.4). Catalysed by dihydrolipoyl dehydrogenase: lpdA (H3309_03380), lpdA (H3309_15930).
  Alternative to steps 4-5: 2-Oxoglutarate <=> Succinyl-CoA. 2 Reduced ferredoxin + Succinyl-CoA + CO2 + 2 H+ <=> 2 Oxidized ferredoxin + 2-Oxoglutarate + CoA (R01197, EC 1.2.7.11, 1.2.7.3). Catalysed by 2-oxoglutarate/2-oxoacid ferredoxin oxidoreductase subunit alpha: H3309_03900; 2-oxoglutarate/2-oxoacid ferredoxin oxidoreductase subunit beta: H3309_03915.
7. Succinyl-CoA <=> Succinate. ATP + Succinate + CoA <=> ADP + Orthophosphate + Succinyl-CoA (R00405, EC 6.2.1.5). Catalysed by succinyl-CoA synthetase alpha subunit: sucD (H3309_15970); succinyl-CoA synthetase beta subunit: sucC (H3309_15975).
8. Succinate <=> Fumarate. Quinone + Succinate <=> Hydroquinone + Fumarate (R02164, EC 1.3.5.1). Catalysed by succinate dehydrogenase flavoprotein subunit: H3309_10455; succinate dehydrogenase iron-sulfur subunit: H3309_10430; succinate dehydrogenase cytochrome b subunit: sdhC (H3309_10465); succinate dehydrogenase membrane anchor subunit: sdhD (H3309_10460).
9. Fumarate <=> (S)-Malate. (S)-Malate <=> Fumarate + H2O (R01082, EC 4.2.1.2). Catalysed by fumarate hydratase, class I: H3309_11595; fumarate hydratase, class II: H3309_08540.
10. (S)-Malate <=> Oxaloacetate. (S)-Malate + NAD+ <=> Oxaloacetate + NADH + H+ (R00342, EC 1.1.1.37). Catalysed by malate dehydrogenase: mdh (H3309_16000).

## Pyruvate oxidation, pyruvate => acetyl-CoA (module M00307, complete in this genome)
1. Pyruvate + Thiamin diphosphate => 2-(alpha-Hydroxyethyl)thiamine diphosphate. Pyruvate + Thiamin diphosphate <=> 2-(alpha-Hydroxyethyl)thiamine diphosphate + CO2 (R00014, EC 1.2.4.1). Catalysed by pyruvate dehydrogenase E1 component subunit alpha: pdhA (H3309_03410); pyruvate dehydrogenase E1 component subunit beta: H3309_03405; pyruvate dehydrogenase E1 component: H3309_11850.
2. 2-(alpha-Hydroxyethyl)thiamine diphosphate + Enzyme N6-(lipoyl)lysine <=> [Dihydrolipoyllysine-residue acetyltransferase] S-acetyldihydrolipoyllysine + Thiamin diphosphate (R03270, EC 1.2.4.1). Catalysed by pyruvate dehydrogenase E1 component subunit alpha: pdhA; pyruvate dehydrogenase E1 component subunit beta: H3309_03405; pyruvate dehydrogenase E1 component: H3309_11850.
3. [Dihydrolipoyllysine-residue acetyltransferase] S-acetyldihydrolipoyllysine <=> Acetyl-CoA + Enzyme N6-(dihydrolipoyl)lysine. Acetyl-CoA + Enzyme N6-(dihydrolipoyl)lysine <=> CoA + [Dihydrolipoyllysine-residue acetyltransferase] S-acetyldihydrolipoyllysine (R02569, EC 2.3.1.12). Catalysed by pyruvate dehydrogenase E2 component (dihydrolipoyllysine-residue acetyltransferase): H3309_03395.
  Alternative to steps 1-3: Pyruvate => Acetyl-CoA. Pyruvate + CoA + NAD+ <=> Acetyl-CoA + CO2 + NADH + H+ (R00209, EC 1.2.1.104). Catalysed by pyruvate dehydrogenase E1 component subunit alpha: pdhA; pyruvate dehydrogenase E1 component subunit beta: H3309_03405; pyruvate dehydrogenase E1 component: H3309_11850; dihydrolipoyl dehydrogenase: lpdA; pyruvate dehydrogenase E2 component (dihydrolipoyllysine-residue acetyltransferase): H3309_03395. Alternatively: 2 Reduced ferredoxin + Acetyl-CoA + CO2 + 2 H+ <=> 2 Oxidized ferredoxin + Pyruvate + CoA (R01196, EC 1.2.7.11). Catalysed by 2-oxoglutarate/2-oxoacid ferredoxin oxidoreductase subunit alpha: H3309_03900; 2-oxoglutarate/2-oxoacid ferredoxin oxidoreductase subunit beta: H3309_03915.
4. Enzyme N6-(dihydrolipoyl)lysine <=> Enzyme N6-(lipoyl)lysine. Reaction R07618 (lpdA), as in step 6 of module M00009.

## Further reactions
  Oxaloacetate => Phosphoenolpyruvate. ATP + Oxaloacetate <=> ADP + Phosphoenolpyruvate + CO2 (R00341, EC 4.1.1.49). Catalysed by phosphoenolpyruvate carboxykinase (ATP): H3309_02660.

## Compounds on the reference map, across all species
Pyruvate; Acetyl-CoA; 2-Oxoglutarate; Oxaloacetate; Succinate; Thiamin diphosphate; Phosphoenolpyruvate; Succinyl-CoA; Fumarate; (S)-Malate; Citrate; Isocitrate; cis-Aconitate; 2-(alpha-Hydroxyethyl)thiamine diphosphate; Oxalosuccinate; 3-Carboxy-1-hydroxypropyl-ThPP; Enzyme N6-(lipoyl)lysine; Enzyme N6-(dihydrolipoyl)lysine; [Dihydrolipoyllysine-residue succinyltransferase] S-succinyldihydrolipoyllysine; [Dihydrolipoyllysine-residue acetyltransferase] S-acetyldihydrolipoyllysine

## Modules complete in this genome
  Citrate cycle, first carbon oxidation, oxaloacetate => 2-oxoglutarate (M00010)
  Citrate cycle, second carbon oxidation, 2-oxoglutarate => oxaloacetate (M00011)
  Gluconeogenesis, oxaloacetate => fructose-6P (M00003)
  Citrate cycle (TCA cycle, Krebs cycle) (M00009)
  Pyruvate oxidation, pyruvate => acetyl-CoA (M00307)

## Related pathways
  Glycolysis / Gluconeogenesis; Ascorbate and aldarate metabolism; Fatty acid biosynthesis; Fatty acid degradation; Oxidative phosphorylation; Arginine biosynthesis; Alanine, aspartate and glutamate metabolism; Valine, leucine and isoleucine degradation; Tyrosine metabolism; D-Amino acid metabolism; Glyoxylate and dicarboxylate metabolism
